Gluconeogenesis in Trypanosoma brucei brucei TREU927

Class: Carbohydrate biosynthesis. Proteins placed by automatic annotation (unreviewed entries).

Member: triose-phosphate isomerase (EC 5.3.1.1). Genes: Tb11.02.3210 (Q385L6)
  D-glyceraldehyde 3-phosphate = dihydroxyacetone phosphate [RHEA:18585]
Member: phosphoenolpyruvate carboxykinase (ATP) (EC 4.1.1.49). Genes: 28H13.455 (Tb927.2.4210, Q586V2)
  oxaloacetate + ATP = phosphoenolpyruvate + ADP + CO2 [RHEA:18617]
